Organism: Trichloromonas acetexigens. Proteins placed by automatic annotation (unreviewed entries).

Sub-pathway: phosphatidylethanolamine from CDP-diacylglycerol
Step 2 of 2: phosphatidylserine decarboxylase (EC 4.1.1.65). Genes: psd (FL622_02090, A0A550JLE9)
  a 1,2-diacyl-sn-glycero-3-phospho-L-serine + H(+) = a 1,2-diacyl-sn-glycero-3-phosphoethanolamine + CO2 [RHEA:20828]

Pathway: phosphatidylethanolamine biosynthesis (phospholipid metabolism) in Trichloromonas acetexigens.
